Pyrimidine catabolism in Christensenella timonensis DSM 102800
Subsystem of AGORA2 Christensenella timonensis DSM 102800, a genome-scale metabolic model of Christensenella timonensis DSM 102800, version 2.01. It holds 7 reactions and 4 genes.

- dCMP + H2O + H+ => dUMP + Ammonium in the cytosol. dCMP deaminase irreversible, encoded by BN6471_RS08870.
- dUMP + H2O => Deoxyuridine + phosphate in the cytosol. 5-Nucleotidase (dUMP) (EC 3.1.3.5, 3.1.3.89), encoded by BN6471_RS01150 or BN6471_RS09390 or BN6471_RS09390. Rhea 29358; KEGG R02102; MetaNetX MNXR102028.
- dUTP + H2O => dUMP + H+ + Diphosphate in the cytosol. DUTP Diphosphatase (EC 3.6.1.-, 3.6.1.23, 3.6.1.9), encoded by BN6471_RS10415. Rhea 10251; KEGG R02100; MetaNetX MNXR97822.
- H2O + UMP => phosphate + Uridine in the cytosol. 5-Nucleotidase (UMP) (EC 3.1.3.5), encoded by BN6471_RS01150 or BN6471_RS09390. Rhea 29362; KEGG R00963; MetaNetX MNXR102032.
- dCMP + H2O => Deoxycytidine + phosphate in the cytosol. 5-Nucleotidase (dCMP) (EC 3.1.3.5, 3.1.3.89), encoded by BN6471_RS01150 or BN6471_RS09390. Rhea 29366; KEGG R01664; MetaNetX MNXR102033.
- CMP + H2O => Cytidine + phosphate in the cytosol. 5-Nucleotidase (CMP) (EC 3.1.3.5, 3.1.3.91), encoded by BN6471_RS01150 or BN6471_RS09390. Rhea 29370; KEGG R00511; MetaNetX MNXR102034.
- dTMP + H2O => phosphate + Thymidine in the cytosol. 5-Nucleotidase (dTMP) (EC 3.1.3.35, 3.1.3.5, 3.1.3.89), encoded by BN6471_RS01150 or BN6471_RS09390. Rhea 11083; KEGG R01569; MetaNetX MNXR102035.